EMBL GEMs Nostoc piscinale CENA21, a genome-scale metabolic model of Nostoc piscinale CENA21: subsystems with one or two reactions
The model file names no subsystems; reactions are grouped by the subsystem or pathway that their identifiers have in BiGG, VMH, KEGG or MetaCyc, so a group may be only a fragment of its pathway.

- (R)-3-Hydroxydodecanoyl-[acyl-carrier protein] + Coenzyme A <=> Acyl carrier protein + (R)-3-Hydroxydodecanoyl-CoA in the cytosol. 3 Hydroxyacyl ACPCoA Transacylase, no gene assigned.
- 3-Oxododecanoyl-CoA + H+ + Nicotinamide adenine dinucleotide phosphate - reduced <=> Nicotinamide adenine dinucleotide phosphate + (R)-3-Hydroxydodecanoyl-CoA in the cytosol. R  Hydroxyacyl CoANADP oxidoreductase, encoded by WP_062298334.1.
Subsystem: PHAs Metabolism

- Acetyl-CoA + Decanoyl CoA <=> 3-Oxododecanoyl-CoA + Coenzyme A in the cytosol. Acetyl CoA C acyltransferase  decanoyl CoA (EC 2.3.1.16), no gene assigned.
- Nicotinamide adenine dinucleotide + Decanoyl CoA <=> Trans-Dec-2-enoyl-CoA + H+ + Nicotinamide adenine dinucleotide - reduced in the cytosol. Acyl CoA dehydrogenase  decanoyl CoA (EC 1.1.1, 1.3.99.3), encoded by WP_062293674.1.
Subsystem: Lipids

- ATP + Coenzyme A + Propionate (n-C3:0) => AMP + Propanoyl-CoA + Diphosphate in the cytosol. Acetyl-CoA synthase (propionate) (EC 6.2.1.17), no gene assigned.
Subsystem: Propanoate metabolism

- 5-amino-1-(5-phospho-D-ribosyl)imidazole + 2 H+ => 4-Amino-5-hydroxymethyl-2-methylpyrimidine + Glycolaldehyde + Phosphate in the cytosol. 4 amino 5 hydroxymethyl 2 methylpyrimidine synthetase, encoded by WP_062291833.1.
Subsystem: Thiamine metabolism

- 5-amino-1-(5-phospho-D-ribosyl)imidazole + CO2 <=> 5-amino-1-(5-phospho-D-ribosyl)imidazole-4-carboxylate + H+ in the cytosol. Phosphoribosylaminoimidazole carboxylase (EC 4.1.1.21), no gene assigned.
Subsystem: IMP Biosynthesis

- D-Glyceraldehyde + H+ + Nicotinamide adenine dinucleotide phosphate - reduced => Glycerol + Nicotinamide adenine dinucleotide phosphate in the cytosol. Alcohol dehydrogenase  glycerol  NADP (EC 1.1.1.72), encoded by WP_062296897.1.
- D-Glyceraldehyde + H2O + Nicotinamide adenine dinucleotide => (R)-Glycerate + 2 H+ + Nicotinamide adenine dinucleotide - reduced in the cytosol. D-Glyceraldehyde dehydrogenase (EC 1.2.1.3), encoded by WP_062294876.1.
Subsystem: Glycerolipid metabolism

- Formaldehyde + H2O + Nicotinamide adenine dinucleotide => Formate + 2 H+ + Nicotinamide adenine dinucleotide - reduced in the cytosol. Aldehyde dehydrogenase  formaldehyde  NAD (EC 1.2.1.46), encoded by WP_062288353.1 or WP_062294876.1.
Subsystem: Redox Metabolism

- 199 H2O + Amylose (n=300 repeat units, alpha-1,4-glc) => 100 D-Glucose + 100 Maltose in the extracellular space. Amylose hydrolysis by alpha-1,4-amylase, encoded by WP_062288384.1.
Subsystem: Starch metabolism

- L-Arginine + H2O => Ornithine + Urea in the cytosol. Arginase (EC 3.5.3.1), encoded by WP_062287947.1.
Subsystem: Urea cycle/amino group metabolism

- Betaine aldehyde + H2O + Nicotinamide adenine dinucleotide => Glycine betaine + 2 H+ + Nicotinamide adenine dinucleotide - reduced in the cytosol. Betaine-aldehyde dehydrogenase (EC 1.2.1.8), encoded by WP_062295284.1.
- Nicotinamide adenine dinucleotide + Dihydrolipoyl carrier protein LarG => H+ + Nicotinamide adenine dinucleotide - reduced + Lipoyl carrier protein LarG in the cytosol. Dihydrolipoamide dehydrogenase, no gene assigned.
Subsystem: Glycine, serine and threonine metabolism

- Betaine aldehyde + H2O + Nicotinamide adenine dinucleotide phosphate => Glycine betaine + 2 H+ + Nicotinamide adenine dinucleotide phosphate - reduced in the cytosol. Betaine-aldehyde dehydrogenase (EC 1.2.1.8), encoded by WP_062295284.1.
- H2O + Choline sulfate => Choline + H+ + Sulfate in the cytosol. CHOLINE-SULFATASE-RXN (EC 3.1.6.6), encoded by WP_062295554.1.
Subsystem: Alternate Carbon and Nitrogen source, Amines and Polyamines Metabolism

- ATP + Ammonium + UTP => ADP + CTP + 2 H+ + Phosphate in the cytosol. CTP synthase  NH3 (EC 6.3.4.2), encoded by WP_062290834.1.
Subsystem: Nucleotide Metabolism

- Cyanate [extracellular space] + H+ [extracellular space] => Cyanate [cytosol] + H+ [cytosol]. Cyanate transport via proton symport, no gene assigned.
Subsystem: Putative Transporters

- CTP + H+ + H2O => Ammonium + UTP in the cytosol. DCTP deaminase (EC 3.5.4.13), encoded by WP_062293337.1.
- H+ + IDP + Phosphoenolpyruvate => ITP + Pyruvate in the cytosol. Pyruvate kinase(5) (EC 2.7.1.40), encoded by WP_062294923.1.
Subsystem: Pyrimidine metabolism

- Dihydroneopterin => Glycolaldehyde + 2 Amino 4 hydroxy 6 hydroxymethyl 7 8 dihydropteridine in the cytosol. Dihydroneopterin aldolase, encoded by WP_062290702.1.
- Chorismate + Ammonium => 4-amino-4-deoxychorismate + H2O in the cytosol. PABB (EC 2.6.1.85), no gene assigned.
Subsystem: Folate biosynthesis

- Farnesyl diphosphate + 7 Isopentenyl diphosphate => 7 Diphosphate + All trans Decaprenyl diphosphate in the cytosol. Decaprenyl synthase (EC 2.5.1.91), encoded by WP_062289541.1.
- Isopentenyl diphosphate + All trans Decaprenyl diphosphate => Diphosphate + Undecaprenyl diphosphate in the cytosol. Undecaprenyl-diphosphate synthase, encoded by WP_062289541.1.
Subsystem: Polyprenyl Metabolism

- 5,6-dihydrouracil + Nicotinamide adenine dinucleotide phosphate <=> H+ + Nicotinamide adenine dinucleotide phosphate - reduced + Uracil in the cytosol. Dihydrouracil dehydrogenase (NADP) (EC 1.3.1.2), encoded by WP_062290406.1.
Subsystem: Pyrimidine catabolism

- Formate + Nicotinamide adenine dinucleotide => CO2 + Nicotinamide adenine dinucleotide - reduced in the cytosol. Formate dehydrogenase (EC 1.2.1.2), encoded by WP_062295534.1 and WP_062298579.1.
Subsystem: Methane metabolism

- 2 Fe3+ [extracellular space] + Ubiquinol [cytosol] => 2 Fe2+ [extracellular space] + 2 H+ [extracellular space] + Ubiquinone [cytosol]. Quinon:iron(III) oxidoreductase, no gene assigned.
Subsystem: Energy Metabolism

- 2 Glyoxylate + H+ => 2-Hydroxy-3-oxopropanoate + CO2 in the cytosol. Glyoxalate carboligase (EC 4.1.1.47), encoded by WP_062290794.1 and WP_062294230.1 and WP_062296483.1.
- ATP + (R)-Glycerate => 3-Phospho-D-glycerate + ADP + H+ in the cytosol. Glycerate kinase (EC 2.7.1.31), encoded by WP_062288226.1.
Subsystem: Glyoxylate Metabolism

- 1124 H2O + Glycogen (n=1500 repeat units) (glc alpha 1,4/6 glc) => 750 D-Glucose + 375 Maltose in the extracellular space. Glycogen hydrolysis by samylases, encoded by WP_062288384.1.
Subsystem: Glycogen Metabolism

- H2 + Nicotinamide adenine dinucleotide phosphate => H+ + Nicotinamide adenine dinucleotide phosphate - reduced in the cytosol. Bidirectional [NiFe] Hydrogenase (EC 1.12.1.5), encoded by WP_062295313.1 and WP_062295314.1 and WP_062295315.1 and WP_062295317.1 and WP_062295319.1.
Subsystem: Hydrogen production

- CO2 + H2O <=> H+ + Bicarbonate in the cytosol. HCO3 equilibration reaction (EC 4.2.1.1), encoded by WP_062290150.1 or WP_062293091.1 or WP_062293649.1 or WP_062294005.1 (can also be spontaneous).
Subsystem: Butanoate metabolism

- 2-Hydroxyhepta-2-4-dienedioate <=> 2-Oxohept-3-ene-1,7-dioate in the cytosol. 2-hydroxyhepta-2,4-diene-1,7-dioate isomerase, encoded by WP_062287752.1.
Subsystem: Tyrosine metabolism

- Myo-Inositol + Nicotinamide adenine dinucleotide => H+ + Nicotinamide adenine dinucleotide - reduced + 2-Inosose in the cytosol. Inositol 2-dehydrogenase (EC 1.1.1.18), encoded by WP_062298529.1.
- CO2 + H2O + D-Ribulose 1,5-bisphosphate => 2 3-Phospho-D-glycerate + 2 H+ in the cytosol. Ribulose-bisphosphate carboxylase (EC 4.1.1.39), encoded by WP_062295463.1 and WP_062295467.1.
Subsystem: Central Metabolism

- Menaquinol 8 + 2 Pyruvate + Dihydrolipoyl carrier protein LarG <=> 2 D-Lactate + Menaquinone 8 + Lipoyl carrier protein LarG in the cytosol. Lactate dehydrogenase, no gene assigned.
Subsystem: Anaplerotic Pathway

- 2-C-methyl-D-erythritol 2,4-cyclodiphosphate + Nicotinamide adenine dinucleotide phosphate - reduced => 1-hydroxy-2-methyl-2-(E)-butenyl 4-diphosphate + H2O + Nicotinamide adenine dinucleotide phosphate in the cytosol. 2C-methyl-D-erythritol 2,4 cyclodiphosphate dehydratase, encoded by WP_062295723.1.
Subsystem: Terpenoid backbone biosynthesis

- H+ + Nicotinamide adenine dinucleotide phosphate - reduced + 0.5 O2 => H2O + Nicotinamide adenine dinucleotide phosphate in the cytosol. Mehler reaction (EC 1.6.3.2), encoded by WP_062289790.1 or WP_062297822.1.
Subsystem: Photosynthesis

- D-Glucose 6-phosphate => 1D-myo-Inositol 1-phosphate in the cytosol. Myo Inositol 1 phosphate synthase (EC 5.5.1.4), encoded by WP_062296483.1.
Subsystem: Inositol phosphate metabolism

- Coenzyme A + Nicotinamide adenine dinucleotide + Propanal <=> H+ + Nicotinamide adenine dinucleotide - reduced + Propanoyl-CoA in the cytosol. Methylmalonate-semialdehyde dehydrogenase (propanol) (EC 1.2.1.87), no gene assigned.
Subsystem: 1 2 Propanediol Catabolism

- Maltose + Phosphate => D-Glucose + Beta D Glucose 1 phosphate in the cytosol. Maltose phosphorylase (EC 2.4.1.8), no gene assigned.
- H2O + Trehalose => 2 D-Glucose in the extracellular space. Alpha,alpha-trehalase (EC 3.2.1.28), encoded by WP_062287913.1.
Subsystem: Starch and sucrose metabolism

- ATP + Deamino-NAD+ + L-Glutamine + H2O => AMP + L-Glutamate + H+ + Nicotinamide adenine dinucleotide + Diphosphate in the cytosol. Nicotinate-mononucleotide adenylyltransferase (EC 6.3.5.1), encoded by WP_062288364.1.
Subsystem: NAD Metabolism

- H+ + Nicotinate + 5-Phospho-alpha-D-ribose 1-diphosphate => Nicotinate D-ribonucleotide + Diphosphate in the cytosol. NAPRTase (EC 2.4.2.11), encoded by WP_062288356.1.
Subsystem: Nicotinate and nicotinamide metabolism

- ATP + IDP => ADP + ITP in the cytosol. Nucleoside diphosphate kinase  ATPIDP (EC 2.7.4.6), encoded by WP_062286928.1.
Subsystem: Purine metabolism

- ATP + H2O => ADP + H+ + Phosphate in the cytosol. Nucleoside-triphosphatase (ATP) (EC 3.6.4.9), encoded by WP_062294822.1 or WP_062296324.1 or WP_062296828.1 or WP_083468941.1.
- ATP + H2O => ADP + H+ + Phosphate in the cytosol. ATP maintenance requirement (EC 3.6.1.15, 3.6.1.3, 3.6.1.5), spontaneous (no gene).
Subsystem: Biomass and maintenance functions

- Nitrate + Reduced thioredoxin => H2O + Nitrite + Oxidized thioredoxin in the cytosol. NTRARz, encoded by WP_062294438.1.
Subsystem: Nitrite metabolism

- ATP + 2 H2O + 5-Oxoproline => ADP + L-Glutamate + H+ + Phosphate in the cytosol. 5-Oxoproline amidohydrolase (ATP-hydrolysing) (ir) (EC 3.5.2.9), encoded by WP_062297702.1.
Subsystem: Glutathione metabolism

- H+ + Oxalate => CO2 + Formate in the cytosol. Oxalate decarboxylase (EC 4.1.1.2), encoded by WP_062298479.1.
Subsystem: Photorespiration/Glyoxylate Degredation

- H+ + Pyruvate + Lipoamide => CO2 + S-Acetyldihydrolipoamide in the cytosol. Pyruvate dehydrogenase (lipoamide) (EC 1.2.4.1), encoded by WP_062296728.1.
- Coenzyme A + S-Acetyldihydrolipoamide <=> Acetyl-CoA + Dihydrolipoamide in the cytosol. Pyruvate dehydrogenase (dihydrolipoamide) reversible (EC 2.3.1.12), encoded by WP_062295195.1.
Subsystem: Gluconeogenesis

- Nicotinamide adenine dinucleotide + Dihydrolipoamide => H+ + Nicotinamide adenine dinucleotide - reduced + Lipoamide in the cytosol. Pyruvate dehydrogenase (dihydrolipoamide dehydrogenase) reversible (EC 1.8.1.4), encoded by WP_062290175.1 or WP_062290412.1 or WP_062296467.1.
Subsystem: TCA cycle

- H+ + L-Phenylalanine => CO2 + Phenethylamine in the cytosol. L-Phenylalanine carboxy-lyase (EC 4.1.1.53), no gene assigned.
- H2O + O2 + Phenethylamine => Hydrogen peroxide + Ammonium + Phenylacetaldehyde in the cytosol. Phenethylamine oxidase (EC 1.4.3.6), encoded by WP_062298155.1.
Subsystem: Phenylalanine metabolism

- ATP + 2-(Formamido)-N1-(5-phospho-D-ribosyl)acetamidine => ADP + 5-amino-1-(5-phospho-D-ribosyl)imidazole + H+ + Phosphate in the cytosol. Phosphoribosylaminoimidazole synthetase (EC 6.3.3.1), no gene assigned.
- 2 H2O + O2 + Urate => Allantoin + CO2 + Hydrogen peroxide in the cytosol. Uricase (EC 1.7.3.3), no gene assigned.
Subsystem: Nucleotides and nucleic acids

- ATP + D-Ribulose 5-phosphate => ADP + H+ + D-Ribulose 1,5-bisphosphate in the cytosol. Phosphoribulokinase (EC 2.7.1.19), encoded by WP_062286993.1.
Subsystem: Calvin cycle/Pentose phosphate pathway

- O2 + Pyridoxine => Hydrogen peroxide + Pyridoxal in the cytosol. Pyridoxine oxidase (EC 1.4.3.5), encoded by WP_062286922.1 or WP_062290213.1 or WP_062292866.1.
Subsystem: Vitamin B6 metabolism

- 2 Hydrogen peroxide + Pyridoxamine => 2 H2O + Ammonium + 0.5 O2 + Pyridoxal in the cytosol. Pyridoxal oxidase (EC 1.4.3.5), encoded by WP_062286922.1.
Subsystem: Pyridoxine Metabolism

- H2O + Raffinose => D-Fructose + Melibiose in the periplasm. Raffinose hydrolase (EC 3.2.1.26), no gene assigned.
Subsystem: Alternate Carbon source

- O2 + D-Ribulose 1,5-bisphosphate => 2-Phosphoglycolate + 3-Phospho-D-glycerate + 2 H+ in the cytosol. Ribulose-bisphosphate carboxylase (EC 4.1.1.39), encoded by WP_062295463.1 and WP_062295467.1.
Subsystem: Carbon fixation

- ATP + H+ + Sulfate => Adenosine 5'-phosphosulfate + Diphosphate in the cytosol. Sulfate adenylyltransferase (EC 2.7.7.4), encoded by WP_062292894.1.
Subsystem: Nucleotides

- Phosphoenolpyruvate [cytosol] + D-Sorbitol [extracellular space] => Pyruvate [cytosol] + D-Sorbitol 6-phosphate [cytosol]. D-sorbitol transport via PEP:Pyr PTS, no gene assigned.
Subsystem: PEP-dependent transporter

- H+ [extracellular space] + D-Sorbitol [extracellular space] => H+ [cytosol] + D-Sorbitol [cytosol]. D sorbitol transport in via proton symport, no gene assigned.
Subsystem: Secondary transporters

- D-Fructose 6-phosphate + UDPglucose => H+ + Sucrose 6-phosphate + UDP in the cytosol. Sucrose phosphate synthase (EC 2.4.1.14), encoded by WP_062294751.1.
- H2O + Sucrose 6-phosphate => Phosphate + Sucrose in the cytosol. Sucrose-phosphate phosphatase (EC 3.1.3.24), encoded by WP_062287851.1.
Subsystem: Glycogen and sucrose metabolism

- 4 H+ + Succinyl-CoA + Benzoate <=> Succinate + Benzoyl-CoA in the cytosol. Succinyl:benzoate CoA transferase, encoded by WP_062296169.1.
- 4-Hydroxybenzoate + Succinyl-CoA <=> Succinate + 4 hydroxybenoyl CoA in the cytosol. Succinyl:4-hydroxybenzoate CoA transferase, encoded by WP_062296169.1.
Subsystem: Aromatic Compound degradation

- 8 H+ + Sulfite + 6 Reduced ferredoxin => 3 H2O + Hydrogen sulfide + 6 Oxidized ferredoxin in the cytosol. Ferredoxin-sulfite reductase (EC 1.8.7.1), no gene assigned.
Subsystem: Sulfur Cysteine and methionine metabolism

- DTDP-L-rhamnose + Nicotinamide adenine dinucleotide phosphate <=> DTDP-4-dehydro-6-deoxy-L-mannose + H+ + Nicotinamide adenine dinucleotide phosphate - reduced in the cytosol. DTDP-4-dehydrorhamnose reductase (EC 1.1.1.133), encoded by WP_062295612.1.
Subsystem: Lipopolysaccharide biosynthesis

- Hydrogen peroxide + Reduced thioredoxin => 2 H2O + Oxidized thioredoxin in the cytosol. Hydrogen peroxide reductase (thioredoxin) (EC 1.11.1.16), encoded by WP_062290684.1 and WP_062294794.1.
Subsystem: Cofactor and Prosthetic Group Metabolism

- 2-Oxoglutarate + L-Tryptophan <=> L-Glutamate + Indolepyruvate in the cytosol. Tryptophan transaminase (EC 2.6.1.27), encoded by WP_062293658.1 or WP_062293911.1.
Subsystem: Tryptophan metabolism

- H2O + UDP-N-acetyl-D-glucosamine => N-Acetyl-D-mannosamine + H+ + UDP in the cytosol. UDP-N-acetyl-D-glucosamine 2-epimerase (Hydrolysis) (EC 5.1.3.7), encoded by WP_062294568.1.
Subsystem: Aminosugar metabolism

- 2 H+ + H2O + Urea => CO2 + 2 Ammonium in the cytosol. Urease (EC 3.5.1.5), encoded by WP_062288122.1 and WP_062288128.1 and WP_062288134.1 and WP_062288137.1 and WP_062293446.1 and WP_062293451.1 and WP_062293454.1.
Subsystem: UREA CYCLE